Streptomycin biosynthesis - Lysinibacter sp. HNR
KEGG pathway lyh00521
Organism: Lysinibacter sp. HNR (Prokaryotes > Bacteria > Actinomycetota > Lysinibacter)
Derived from the reference map by orthology, which does not show that the pathway is active here.
Only part of this genome's gene assignments is listed here.
Class: Metabolism > Biosynthesis of other secondary metabolites

Streptomycin is an aminocyclitol-aminoglycoside antibiotic produced by Streptomyces griseus. Streptomycin consists of aminocyclitol (streptidine), 6-deoxyhexose (streptose), and N-methyl-L-glucosamine moieties, which are formed by independent biosynthetic pathways. All of the moieties are derived from D-glucose. The streptidine moiety is synthesized via myo-inositol, which is then oxidized at C-1 and transaminated to give scyllo-inosamine. After phosphorylation, the compound is transamidinated by arginine. The same procedure is repeated at the C-3 position. The streptose moiety is made from D-glucose via a dTDP-glucose pathway. The exact biosynthetic route for the N-methyl-L-glucosamine moiety is unknown, though the biosynthetic gene cluster have been proposed.

## dTDP-L-Rha biosynthesis, Glc-1P => dTDP-L-Rha (module M00793, complete in this genome)
1. D-Glucose 1-phosphate => dTDP-glucose. dTTP + D-Glucose 1-phosphate <=> Diphosphate + dTDP-glucose (R02328, EC 2.7.7.24). Catalysed by glucose-1-phosphate thymidylyltransferase: rfbA (FrondiHNR_03850).
2. dTDP-glucose => dTDP-4-oxo-6-deoxy-D-glucose. dTDP-glucose <=> dTDP-4-oxo-6-deoxy-D-glucose + H2O (R06513, EC 4.2.1.46). Catalysed by dTDP-glucose 4,6-dehydratase: rfbB (FrondiHNR_03835).
3. dTDP-4-oxo-6-deoxy-D-glucose <=> dTDP-4-dehydro-beta-L-rhamnose (R06514, EC 5.1.3.13). Catalysed by dTDP-4-dehydrorhamnose 3,5-epimerase: rfbC (FrondiHNR_03845).
4. dTDP-4-dehydro-beta-L-rhamnose => dTDP-L-rhamnose. dTDP-L-rhamnose + NADP+ <=> dTDP-4-dehydro-beta-L-rhamnose + NADPH + H+ (R02777, EC 1.1.1.133). Catalysed by dTDP-4-dehydrorhamnose reductase: rfbD (FrondiHNR_03830).

## Further reactions
  D-Glucose 1-phosphate <=> D-Glucose 6-phosphate (R08639, EC 5.4.2.2). Catalysed by phosphoglucomutase: pgm (FrondiHNR_01040).
  1D-myo-Inositol 3-phosphate => myo-Inositol. 1D-myo-Inositol 3-phosphate + H2O <=> myo-Inositol + Orthophosphate (R01187, EC 3.1.3.25). Catalysed by myo-inositol-1(or 4)-monophosphatase: FrondiHNR_09445.
  myo-Inositol => 2,4,6/3,5-Pentahydroxycyclohexanone. myo-Inositol + NAD+ <=> 2,4,6/3,5-Pentahydroxycyclohexanone + NADH + H+ (R01183, EC 1.1.1.18). Catalysed by myo-inositol 2-dehydrogenase / D-chiro-inositol 1-dehydrogenase: iolG (FrondiHNR_12160).
  D-Glucose => D-Glucose 6-phosphate. ATP + D-Glucose <=> ADP + D-Glucose 6-phosphate (R00299, EC 2.7.1.2). Catalysed by glucokinase: FrondiHNR_00935, FrondiHNR_03625, FrondiHNR_03695, FrondiHNR_09485.

## Modules complete in this genome
  dTDP-L-Rha biosynthesis, Glc-1P => dTDP-L-Rha (M00793)
